Organism: Lacticaseibacillus sharpeae JCM 1186 = DSM 20505. Proteins placed by automatic annotation (unreviewed entries).

Sub-pathway: L-valine from pyruvate
Step 4 of 4: branched-chain-amino-acid transaminase (EC 2.6.1.42). Genes: FC18_GL001216 (A0A0R1ZKU1)
  L-valine + 2-oxoglutarate = 3-methyl-2-oxobutanoate + L-glutamate [RHEA:24813]
  L-isoleucine + 2-oxoglutarate = (S)-3-methyl-2-oxopentanoate + L-glutamate [RHEA:24801]
  L-leucine + 2-oxoglutarate = 4-methyl-2-oxopentanoate + L-glutamate [RHEA:18321]

Pathway: L-valine biosynthesis (amino-acid biosynthesis) in Lacticaseibacillus sharpeae JCM 1186 = DSM 20505.
